Urea degradation in Deinococcus xianganensis

Class: Nitrogen metabolism. Proteins placed by automatic annotation (unreviewed entries).

Sub-pathway: CO(2) and NH(3) from urea (urease route)
Step 1 of 1: urease (EC 3.5.1.5). Genes: ureC (GLX28_14465, A0A6I4YEP7), ureAB (GLX28_14470, A0A6I4YJV6)
  urea + 2 H2O + H(+) = hydrogencarbonate + 2 NH4(+) [RHEA:20557]
